Organism: Ipomoea triloba

Inferred computationally, by protein orthology, from the curated rice pathway; names of forms and residue numbers follow that pathway's proteins.

Steps, following the curated links (steps without a link are placed after those that make their inputs):

Step 1. 18:1-16:1-MGDG->18:2-16:1-MGDG
Inputs: 18:1-16:1-MGDG
Outputs: 18:2-16:1-MGDG
Takes place in: cytosol
Catalysed by: Omega-6-fatty acid desaturase, omega-6 fatty acid desaturase activity
Where:
  Omega-6-fatty acid desaturase = any of Homologues of fatty acid desaturase (LOC_OS07G23410.1), LOC116025699
  Homologues of fatty acid desaturase (LOC_OS07G23410.1) = any of LOC116024476, LOC116029392, LOC116007582, itb15g18330
Followed by: step 2

Step 2. 18:2-16:1-MGDG->18:3-16:1-MGDG
Inputs: 18:2-16:1-MGDG
Outputs: 18:3-16:1-MGDG
Takes place in: cytosol
Catalysed by: Omega-3 fatty acid desaturase, omega-3 fatty acid desaturase activity (EC 1.14.99)
Where:
  Omega-3 fatty acid desaturase = any of Homologues of omega-3 fatty acid desaturase (LOC_OS07G49310.1), LOC116014945
  Homologues of omega-3 fatty acid desaturase (LOC_OS07G49310.1) = any of LOC116000429, LOC116013334
Followed by: step 3

Step 3. 18:3-16:1-MGDG->18:3-16:2-MGDG
Inputs: 18:3-16:1-MGDG
Outputs: 18:3-16:2-MGDG
Takes place in: cytosol
Catalysed by: Omega-6-fatty acid desaturase, omega-6 fatty acid desaturase activity
Followed by: step 8

Step 4. 18:2-16:1-MGDG->18:2-16:2-MGDG
Inputs: 18:2-16:1-MGDG
Outputs: 18:2-16:2-MGDG
Takes place in: cytosol
Catalysed by: Omega-6-fatty acid desaturase, omega-6 fatty acid desaturase activity
Followed by: step 9

Step 5. 18:1-16:1-MGDG->18:1-16:2-MGDG
Inputs: 18:1-16:1-MGDG
Outputs: 18:1-16:2-MGDG
Takes place in: cytosol
Catalysed by: Omega-6-fatty acid desaturase, omega-6 fatty acid desaturase activity
Followed by: step 10, step 6

Step 6. 18:1-16:2-MGDG->18:2-16:2-MGDG
Inputs: 18:1-16:2-MGDG
Outputs: 18:2-16:2-MGDG
Takes place in: cytosol
Catalysed by: Omega-6-fatty acid desaturase, omega-6 fatty acid desaturase activity
Followed by: step 9, step 7

Step 7. 18:2-16:2-MGDG->18:3-16:2-MGDG
Inputs: 18:2-16:2-MGDG
Outputs: 18:3-16:2-MGDG
Takes place in: cytosol
Catalysed by: Omega-3 fatty acid desaturase, omega-3 fatty acid desaturase activity (EC 1.14.99)
Followed by: step 8

Step 8. 18:3-16:2-MGDG->18:3-16:3-MGDG
Inputs: 18:3-16:2-MGDG
Outputs: 18:3-16:3-MGDG
Takes place in: cytosol
Catalysed by: Omega-3 fatty acid desaturase, omega-3 fatty acid desaturase activity (EC 1.14.99)

Step 9. 18:2-16:2-MGDG->18:2-16:3-MGDG
Inputs: 18:2-16:2-MGDG
Outputs: 18:2-16:3-MGDG
Takes place in: cytosol
Catalysed by: Omega-3 fatty acid desaturase, omega-3 fatty acid desaturase activity (EC 1.14.99)
Followed by: step 12

Step 10. 18:1-16:2-MGDG->18:1-16:3-MGDG
Inputs: 18:1-16:2-MGDG
Outputs: 18:1-16:3-MGDG
Takes place in: cytosol
Catalysed by: Omega-3 fatty acid desaturase, omega-3 fatty acid desaturase activity (EC 1.14.99)
Followed by: step 11

Step 11. 18:1-16:3-MGDG->18:2-16:3-MGDG
Inputs: 18:1-16:3-MGDG
Outputs: 18:2-16:3-MGDG
Takes place in: cytosol
Catalysed by: Omega-6-fatty acid desaturase, omega-6 fatty acid desaturase activity
Followed by: step 12

Step 12. 18:2-16:3-MGDG->18:3-16:3-MGDG
Inputs: 18:2-16:3-MGDG
Outputs: 18:3-16:3-MGDG
Takes place in: cytosol
Catalysed by: Omega-3 fatty acid desaturase, omega-3 fatty acid desaturase activity (EC 1.14.99)

Step 13. 18:1-16:0-MGDG->18:2-16:0-MGDG
Inputs: 18:1-16:0-MGDG
Outputs: 18:2-16:0-MGDG
Takes place in: cytosol
Catalysed by: Omega-6-fatty acid desaturase, omega-6 fatty acid desaturase activity
Followed by: step 14

Step 14. 18:2-16:0-MGDG->18:3-16:0-MGDG
Inputs: 18:2-16:0-MGDG
Outputs: 18:3-16:0-MGDG
Takes place in: cytosol
Catalysed by: Omega-3 fatty acid desaturase, omega-3 fatty acid desaturase activity (EC 1.14.99)

Step 15. 18:2-18:2-DGDG->18:3-18:2-DGDG
Inputs: 18:2-18:2-DGDG
Outputs: 18:3-18:2-DGDG
Takes place in: cytosol
Catalysed by: Omega-3 fatty acid desaturase, omega-3 fatty acid desaturase activity (EC 1.14.99)
Followed by: step 16

Step 16. 18:3-18:2-DGDG->18:3-18:3-DGDG
Inputs: 18:3-18:2-DGDG
Outputs: 18:3-18:3-DGDG
Takes place in: cytosol
Catalysed by: Omega-3 fatty acid desaturase, omega-3 fatty acid desaturase activity (EC 1.14.99)

Step 17. 18:2-18:2-DGDG->18:2-18:3-DGDG
Inputs: 18:2-18:2-DGDG
Outputs: 18:2-18:3-DGDG
Takes place in: cytosol
Catalysed by: Omega-3 fatty acid desaturase, omega-3 fatty acid desaturase activity (EC 1.14.99)
Followed by: step 18

Step 18. 18:2-18:3-DGDG->18:3-18:3-DGDG
Inputs: 18:2-18:3-DGDG
Outputs: 18:3-18:3-DGDG
Takes place in: cytosol
Catalysed by: Omega-3 fatty acid desaturase, omega-3 fatty acid desaturase activity (EC 1.14.99)

Step 19. 18:1-16:0-DGDG->18:2-16:0-DGDG
Inputs: 18:1-16:0-DGDG
Outputs: 18:2-16:0-DGDG
Takes place in: cytosol
Catalysed by: Omega-6-fatty acid desaturase, omega-6 fatty acid desaturase activity
Followed by: step 20

Step 20. 18:2-16:0-DGDG->18:3-16:0-DGDG
Inputs: 18:2-16:0-DGDG
Outputs: 18:3-16:0-DGDG
Takes place in: cytosol
Catalysed by: Omega-3 fatty acid desaturase, omega-3 fatty acid desaturase activity (EC 1.14.99)

Step 21. 18:2-18:2-MGDG->18:2-18:3-MGDG
Inputs: 18:2-18:2-MGDG
Outputs: 18:2-18:3-MGDG
Takes place in: cytosol
Catalysed by: Omega-3 fatty acid desaturase, omega-3 fatty acid desaturase activity (EC 1.14.99)
Followed by: step 22

Step 22. 18:2-18:3-MGDG->18:3-18:3-MGDG
Inputs: 18:2-18:3-MGDG
Outputs: 18:3-18:3-MGDG
Takes place in: cytosol
Catalysed by: Omega-3 fatty acid desaturase, omega-3 fatty acid desaturase activity (EC 1.14.99)

Step 23. 18:2-18:2-MGDG->18:3-18:2-MGDG
Inputs: 18:2-18:2-MGDG
Outputs: 18:3-18:2-MGDG
Takes place in: cytosol
Catalysed by: Omega-3 fatty acid desaturase, omega-3 fatty acid desaturase activity (EC 1.14.99)
Followed by: step 24

Step 24. 18:3-18:2-MGDG->18:3-18:3-MGDG
Inputs: 18:3-18:2-MGDG
Outputs: 18:3-18:3-MGDG
Takes place in: cytosol
Catalysed by: Omega-3 fatty acid desaturase, omega-3 fatty acid desaturase activity (EC 1.14.99)

Step 25. 16:0-18:2-DGDG->16:0-18:3-DGDG
Inputs: 16:0-18:2-DGDG
Outputs: 16:0-18:3-DGDG
Takes place in: cytosol
Catalysed by: Omega-3 fatty acid desaturase, omega-3 fatty acid desaturase activity (EC 1.14.99)

Genes (8): LOC116000429, LOC116007582, LOC116013334, LOC116014945, LOC116024476, LOC116025699, LOC116029392, itb15g18330

Pathway: Glycolipid desaturation
Plant Reactome R-ITR-1119300

Part of: Fatty acid and lipid metabolism